One subsystem of AGORA2 Neisseria shayeganii 871, a genome-scale metabolic model of Neisseria shayeganii 871, version 2.01: 9 reactions and 9 genes.
Reactions are grouped by the subsystem they have in other AGORA2 strains.

1. 4-amino-5-hydroxymethyl-2-methylpyrimidine synthetase
   5-amino-1-(5-phospho-D-ribosyl)imidazole + H2O → 4-Amino-5-hydroxymethyl-2-methylpyrimidine + glycolaldehyde + 0.5 O2 + phosphate  (cytoplasm)
   Genes: HMPREF9371_RS10080

2. hydroxymethylpyrimidine kinase (ATP), EC 2.7.1.49
   4-Amino-5-hydroxymethyl-2-methylpyrimidine + ATP → 4-Amino-2-methyl-5-phosphomethylpyrimidine + ADP + H+  (cytoplasm)
   Genes: HMPREF9371_RS00595

3. phosphomethylpyrimidine kinase, EC 2.7.4.7
   4-Amino-2-methyl-5-phosphomethylpyrimidine + ATP → 2-Methyl-4-amino-5-hydroxymethylpyrimidine diphosphate + ADP  (cytoplasm)
   Genes: HMPREF9371_RS00595

4. thiamine-phosphate diphosphorylase, EC 2.5.1.3
   2-Methyl-4-amino-5-hydroxymethylpyrimidine diphosphate + 4-Methyl-5-(2-phosphoethyl)-thiazole + H+ → Diphosphate + Thiamin monophosphate  (cytoplasm)
   Genes: HMPREF9371_RS00305

5. thiamine-phosphate kinase, EC 2.7.4.16
   ATP + Thiamin monophosphate → ADP + Thiamine diphosphate  (cytoplasm)
   Genes: HMPREF9371_RS01640

6. 4-amino-2-methyl-5-phosphomethylpyrimidine synthetase
   5-amino-1-(5-phospho-D-ribosyl)imidazole + H2O + NAD+ → 4-Amino-2-methyl-5-phosphomethylpyrimidine + 2 Formate + 3 H+ + NADH  (cytoplasm)

7. Glycine oxidase, EC 1.4.3.19
   Glycine + O2 → Hydrogen peroxide + Iminoglycine  (cytoplasm)
   Genes: HMPREF9371_RS08690

8. Glycine oxidase, EC 1.4.3.19, 1.4.3.3
   Glycine + H2O + O2 → glyoxylate + Hydrogen peroxide + Ammonium  (cytoplasm)
   Genes: HMPREF9371_RS08690

9. thiazole phosphate synthesis
   ATP + L-cysteine + 1-deoxy-D-xylulose 5-phosphate + L-tyrosine → 4-Hydroxy-benzyl alcohol + 4-Methyl-5-(2-phosphoethyl)-thiazole + L-alanine + AMP + CO2 + H2O + H+ + Diphosphate  (cytoplasm)
   Genes: HMPREF9371_RS02335 and HMPREF9371_RS05015 and unknown genes and HMPREF9371_RS10460 and HMPREF9371_RS02865

Genes: HMPREF9371_RS10080, HMPREF9371_RS08690, HMPREF9371_RS00595, HMPREF9371_RS02335, HMPREF9371_RS05015, HMPREF9371_RS10460, HMPREF9371_RS02865, HMPREF9371_RS01640, HMPREF9371_RS00305

Subsystem: Thiamine metabolism